A KEGG organism pathway
Organism: Fusobacterium gonidiaformans (Prokaryotes > Bacteria > Fusobacteriota > Fusobacterium)
Derived from the reference map by orthology, which does not show that the pathway is active here.

## Reaction sequence 1 (genes listed for only part of it)
Step 1: CO2 + D-Ribulose 1,5-bisphosphate => 3-Phospho-D-glycerate. Reaction R00024. No gene is listed for this step.
Step 2: 3-Phospho-D-glycerate => 3-Phospho-D-glyceroyl phosphate. ATP + 3-Phospho-D-glycerate <=> ADP + 3-Phospho-D-glyceroyl phosphate (R01512, EC 2.7.2.3). Catalysed by phosphoglycerate kinase: pgk (C4N16_08165).
Step 3: 3-Phospho-D-glyceroyl phosphate => D-Glyceraldehyde 3-phosphate. D-Glyceraldehyde 3-phosphate + Orthophosphate + NAD+ <=> 3-Phospho-D-glyceroyl phosphate + NADH + H+ (R01061, EC 1.2.1.12). Catalysed by glyceraldehyde 3-phosphate dehydrogenase (phosphorylating): gap (C4N16_08170).
Step 4: D-Glyceraldehyde 3-phosphate <=> Glycerone phosphate (R01015, EC 5.3.1.1). Catalysed by triosephosphate isomerase (TIM): C4N16_03135.
Step 5: D-Glyceraldehyde 3-phosphate + Glycerone phosphate => D-Fructose 1,6-bisphosphate. D-Fructose 1,6-bisphosphate <=> Glycerone phosphate + D-Glyceraldehyde 3-phosphate (R01068, EC 4.1.2.13). Catalysed by fructose-bisphosphate aldolase, class II: fba (C4N16_07880).
Step 6: D-Fructose 1,6-bisphosphate => D-Fructose 6-phosphate. D-Fructose 1,6-bisphosphate + H2O <=> D-Fructose 6-phosphate + Orthophosphate (R00762, EC 3.1.3.11). Catalysed by fructose-1,6-bisphosphatase II: glpX (C4N16_04165); fructose-1,6-bisphosphatase III: C4N16_07220.
Step 7: D-Fructose 6-phosphate + D-Glyceraldehyde 3-phosphate <=> D-Erythrose 4-phosphate + D-Xylulose 5-phosphate (R01067, EC 2.2.1.1). Catalysed by transketolase: C4N16_00215, C4N16_00220.
Step 8: D-Erythrose 4-phosphate + Glycerone phosphate => Sedoheptulose 1,7-bisphosphate. Sedoheptulose 1,7-bisphosphate <=> Glycerone phosphate + D-Erythrose 4-phosphate (R01829, EC 4.1.2.13). Catalysed by fructose-bisphosphate aldolase, class II: fba.
Step 9: From the product of step 7: D-Erythrose 4-phosphate + D-Fructose 6-phosphate => Sedoheptulose 7-phosphate + D-Glyceraldehyde 3-phosphate. Reaction R08575. No gene is listed for this step.
Step 10: From the product of step 8: Sedoheptulose 1,7-bisphosphate => Sedoheptulose 7-phosphate. Reaction R01845. No gene is listed for this step.
Step 11: Sedoheptulose 7-phosphate + D-Glyceraldehyde 3-phosphate <=> D-Ribose 5-phosphate + D-Xylulose 5-phosphate (R01641, EC 2.2.1.1). Catalysed by transketolase: C4N16_00215, C4N16_00220.
Step 12: D-Ribose 5-phosphate <=> D-Ribulose 5-phosphate (R01056, EC 5.3.1.6). Catalysed by ribose 5-phosphate isomerase B: rpiB (C4N16_05085).
Step 13: From the product of step 11: D-Xylulose 5-phosphate => D-Ribulose 5-phosphate. D-Ribulose 5-phosphate <=> D-Xylulose 5-phosphate (R01529, EC 5.1.3.1). Catalysed by ribulose-phosphate 3-epimerase: C4N16_03360.
Step 14: D-Ribulose 5-phosphate => D-Ribulose 1,5-bisphosphate. Reaction R01523. No gene is listed for this step.

## Further reactions
  Pyruvate => Phosphoenolpyruvate. ATP + Pyruvate + Orthophosphate <=> AMP + Phosphoenolpyruvate + Diphosphate (R00206, EC 2.7.9.1). Catalysed by pyruvate, orthophosphate dikinase: C4N16_07225.

Name of this pathway: Carbon fixation in photosynthetic organisms - Fusobacterium gonidiaformans
KEGG pathway fgo00710
Class: Metabolism > Energy metabolism
